Organism: Phorcysia thermohydrogeniphila. Proteins placed by automatic annotation (unreviewed entries).

Sub-pathway: phenylpyruvate from prephenate
Step 1 of 1: prephenate dehydratase (EC 4.2.1.51); chorismate mutase (EC 5.4.99.5). Genes: CLV27_1279 (A0A4R1GIA5)
  prephenate + H(+) = 3-phenylpyruvate + CO2 + H2O [RHEA:21648]
  chorismate = prephenate [RHEA:13897]

Pathway: L-phenylalanine biosynthesis (amino-acid biosynthesis) in Phorcysia thermohydrogeniphila.
